Pyruvate fermentation to lactate in Drymodes brunneopygia

Class: Fermentation. Proteins placed by automatic annotation (unreviewed entries).

Sub-pathway: (S)-lactate from pyruvate
Step 1 of 1: L-lactate dehydrogenase (EC 1.1.1.27). Genes: Ldha (DRYBRU_R14060, A0A7L3JYR2), Ldhb (DRYBRU_R08355, A0A7L3KWI3)
  (S)-lactate + NAD(+) = pyruvate + NADH + H(+) [RHEA:23444]
